# RNA degradation - Leptotrichia wadei
KEGG pathway lwd03018
Organism: Leptotrichia wadei (Prokaryotes > Bacteria > Fusobacteriota > Leptotrichia)
Derived from the reference map by orthology, which does not show that the pathway is active here.
Only part of this genome's gene assignments is listed here.
Class: Genetic Information Processing > Folding, sorting and degradation

The correct processing, quality control and turnover of cellular RNA molecules are critical to many aspects in the expression of genetic information. In eukaryotes, two major pathways of mRNA decay exist and both pathways are initiated by poly(A) shortening of the mRNA. In the 5' to 3' pathway, this is followed by decapping which then permits the 5' to 3' exonucleolytic degradation of transcripts. In the 3' to 5' pathway, the exosome, a large multisubunit complex, plays a key role. The exosome exists in archaeal cells, too. In bacteria, endoribonuclease E, a key enzyme involved in RNA decay and processing, organizes a protein complex called degradosome. RNase E or R interacts with the phosphate-dependent exoribonuclease polynucleotide phosphorylase, DEAD-box helicases, and additional factors in the RNA-degrading complex.

Genes
* JCM16777_0766: 6-phosphofructokinase [K00850; EC 2.7.1.11]
* JCM16777_0995: polynucleotide phosphorylase/polyadenylase [K00962; EC 2.7.7.8]
* eno (JCM16777_0253): enolase [K01689; EC 4.2.1.11]
* rho (JCM16777_1825): transcription termination factor Rho [K03628]
* dnaK (JCM16777_0340): molecular chaperone DnaK [K04043]
* JCM16777_0977: chaperonin GroEL [K04077; EC 5.6.1.7]
* JCM16777_0975: DEAD/DEAH box helicase [K05592; EC 5.6.2.7]
* rnr (JCM16777_1951): ribonuclease R [K12573; EC 3.1.13.1]
* JCM16777_0191: beta-lactamase [K12574; EC 3.1.-.-]
